MapMan bin: Vesicle trafficking > post-Golgi trafficking > clathrin coated vesicle (CCV) machinery > AP-1 trans-Golgi network cargo adaptor complex > medium subunit mu (AP1M)
Species: Chlamydomonas reinhardtii
Database: MapMan bin assignment (PLAZA 5.0)
Identifier: 22.3.1.2.3
Parent bin: Vesicle trafficking > post-Golgi trafficking > clathrin coated vesicle (CCV) machinery > AP-1 trans-Golgi network cargo adaptor complex

Genes assigned to this bin (1):
- CHLRE_06g262250v5 (uncharacterized protein)
